A KEGG organism pathway
Organism: Mycolicibacter minnesotensis (Prokaryotes > Bacteria > Actinomycetota > Mycolicibacter)
Derived from the reference map by orthology, which does not show that the pathway is active here.

Reactions:
- Perillyl aldehyde => Perillic acid. Perillyl aldehyde + H2O + NAD+ <=> Perillic acid + NADH + H+ (R06366, EC 1.2.1.3). Catalysed by aldehyde dehydrogenase (NAD+): MMIN_04620, MMIN_06820, MMIN_10560, aldA (MMIN_11300), MMIN_19340.
- (R)-Limonene => Limonene-1,2-epoxide. (R)-Limonene + NADH + Oxygen + H+ <=> Limonene-1,2-epoxide + NAD+ + H2O (R06398, EC 1.14.13.107). Catalysed by limonene 1,2-monooxygenase: MMIN_12950.
- Limonene-1,2-epoxide => Limonene-1,2-diol. Limonene-1,2-epoxide + H2O <=> Limonene-1,2-diol (R05784, EC 3.3.2.8). Catalysed by limonene-1,2-epoxide hydrolase: MMIN_01940.
- (S)-Limonene => (4S)-Limonene-1,2-epoxide. (S)-Limonene + NADH + H+ + Oxygen <=> (4S)-Limonene-1,2-epoxide + NAD+ + H2O (R09385, EC 1.14.13.107). Catalysed by limonene 1,2-monooxygenase: MMIN_12950.
- (4S)-Limonene-1,2-epoxide => (1R,2R,4S)-Limonene-1,2-diol. (4S)-Limonene-1,2-epoxide + H2O <=> (1R,2R,4S)-Limonene-1,2-diol (R09387, EC 3.3.2.8). Catalysed by limonene-1,2-epoxide hydrolase: MMIN_01940.
- (S)-Limonene => (4S)-Limonene-1,2-epoxide. (S)-Limonene + NADPH + Oxygen + H+ <=> (4S)-Limonene-1,2-epoxide + NADP+ + H2O (R09389, EC 1.14.13.107). Catalysed by limonene 1,2-monooxygenase: MMIN_12950.
- (R)-Limonene => Limonene-1,2-epoxide. (R)-Limonene + NADPH + Oxygen + H+ <=> Limonene-1,2-epoxide + NADP+ + H2O (R09393, EC 1.14.13.107). Catalysed by limonene 1,2-monooxygenase: MMIN_12950.

Name of this pathway: Limonene and pinene degradation - Mycolicibacter minnesotensis
KEGG pathway mmin00903
Class: Metabolism > Metabolism of terpenoids and polyketides
